Protein biosynthesis > organelle machinery > mitochondrial ribosome > small ribosomal subunit proteome > component mtRPS5
Fragaria vesca, MapMan bin assignment (PLAZA 5.0)

Identifier: 17.7.1.2.4
Parent bin: Protein biosynthesis > organelle machinery > mitochondrial ribosome > small ribosomal subunit proteome

Genes assigned to this bin (1):
- FvH4_7g34290
